Pathway: Tyrosine metabolism - Cyanobacterium aponinum
KEGG pathway can00350
Organism: Cyanobacterium aponinum (Prokaryotes > Bacteria > Cyanobacteriota > Cyanobacterium)
Genes are placed on KEGG's reference pathway by orthology. The organism may not use every step.
Class: Metabolism > Amino acid metabolism

Reactions:
  L-Tyrosine <=> 3-(4-Hydroxyphenyl)pyruvate. L-Tyrosine + 2-Oxoglutarate <=> 3-(4-Hydroxyphenyl)pyruvate + L-Glutamate (R00734, EC 2.6.1.1, 2.6.1.9). Catalysed by aspartate aminotransferase: Cyan10605_2267; histidinol-phosphate aminotransferase: Cyan10605_0895.
  Tyramine => 4-Hydroxyphenylacetaldehyde. Tyramine + H2O + Oxygen <=> 4-Hydroxyphenylacetaldehyde + Ammonia + Hydrogen peroxide (R02382, EC 1.4.3.4). Catalysed by monoamine oxidase: Cyan10605_0379.
  Succinate semialdehyde => Succinate. Succinate semialdehyde + NAD+ + H2O <=> Succinate + NADH + H+ (R00713, EC 1.2.1.16). Catalysed by succinate-semialdehyde dehydrogenase / glutarate-semialdehyde dehydrogenase: Cyan10605_2411.
  Succinate semialdehyde => Succinate. Succinate semialdehyde + NADP+ + H2O <=> Succinate + NADPH + H+ (R00714, EC 1.2.1.16, 1.2.1.79). Catalysed by succinate-semialdehyde dehydrogenase / glutarate-semialdehyde dehydrogenase: Cyan10605_2411.
  Dopamine => 3,4-Dihydroxyphenylacetaldehyde. Dopamine + H2O + Oxygen <=> 3,4-Dihydroxyphenylacetaldehyde + Ammonia + Hydrogen peroxide (R04300, EC 1.4.3.4). Catalysed by monoamine oxidase: Cyan10605_0379.
  3-Methoxytyramine => 3-Methoxy-4-hydroxyphenylacetaldehyde. 3-Methoxytyramine + H2O + Oxygen <=> 3-Methoxy-4-hydroxyphenylacetaldehyde + Hydrogen peroxide + Ammonia (R04890, EC 1.4.3.4). Catalysed by monoamine oxidase: Cyan10605_0379.
  L-Noradrenaline => 3,4-Dihydroxymandelaldehyde. L-Noradrenaline + H2O + Oxygen <=> 3,4-Dihydroxymandelaldehyde + Ammonia + Hydrogen peroxide (R02532, EC 1.4.3.4). Catalysed by monoamine oxidase: Cyan10605_0379.
  L-Normetanephrine => 3-Methoxy-4-hydroxyphenylglycolaldehyde. L-Normetanephrine + H2O + Oxygen <=> 3-Methoxy-4-hydroxyphenylglycolaldehyde + Ammonia + Hydrogen peroxide (R04893, EC 1.4.3.4). Catalysed by monoamine oxidase: Cyan10605_0379.
  L-Adrenaline => 3,4-Dihydroxymandelaldehyde. L-Adrenaline + H2O + Oxygen <=> 3,4-Dihydroxymandelaldehyde + Methylamine + Hydrogen peroxide (R02919, EC 1.4.3.4). Catalysed by monoamine oxidase: Cyan10605_0379.
  L-Metanephrine => 3-Methoxy-4-hydroxyphenylglycolaldehyde. L-Metanephrine + H2O + Oxygen <=> 3-Methoxy-4-hydroxyphenylglycolaldehyde + Hydrogen peroxide + Methylamine (R04894, EC 1.4.3.4). Catalysed by monoamine oxidase: Cyan10605_0379.
  3,4-Dihydroxyphenylethyleneglycol <=> 3,4-Dihydroxymandelaldehyde. 3,4-Dihydroxyphenylethyleneglycol + NAD+ <=> 3,4-Dihydroxymandelaldehyde + NADH + H+ (R04880, EC 1.1.1.1). Catalysed by S-(hydroxymethyl)glutathione dehydrogenase / alcohol dehydrogenase: Cyan10605_2115; acetaldehyde dehydrogenase / alcohol dehydrogenase: Cyan10605_3354.
